One subsystem of EMBL GEMs Spirochaeta africana DSM 8902, a genome-scale metabolic model of Spirochaeta africana DSM 8902: 19 reactions and 23 genes.
The model file names no subsystems; reactions are grouped by the subsystem or pathway that their identifiers have in BiGG, VMH, KEGG or MetaCyc, so a group may be only a fragment of its pathway.

1. 3-deoxy-D-arabino-heptulosonate 7-phosphate synthetase, EC 2.5.1.54
   D-Erythrose 4-phosphate + H2O + Phosphoenolpyruvate → 2-Dehydro-3-deoxy-D-arabino-heptonate 7-phosphate + Phosphate  (cytosol)
   Genes: WP_014455327.1 or WP_014456083.1

2. 3-dehydroquinate synthase, EC 4.2.3.4
   2-Dehydro-3-deoxy-D-arabino-heptonate 7-phosphate → 3-Dehydroquinate + Phosphate  (cytosol)
   Genes: WP_014456060.1 or WP_083849488.1

3. 3-dehydroquinate dehydratase, irreversible, EC 4.2.1.10
   3-Dehydroquinate → 3-Dehydroshikimate + H2O  (cytosol)

4. Shikimate dehydrogenase, EC 1.1.1.282
   3-Dehydroshikimate + H+ + NADPH ⇌ NADP+ + Shikimate  (cytosol)
   Genes: WP_014456732.1

5. Shikimate kinase, EC 2.7.1.71
   ATP + Shikimate → ADP + H+ + Shikimate 5-phosphate  (cytosol)
   Genes: WP_014454451.1 or WP_083849488.1

6. 3-phosphoshikimate 1-carboxyvinyltransferase, EC 2.5.1.19
   Phosphoenolpyruvate + Shikimate 5-phosphate ⇌ 5-O-(1-Carboxyvinyl)-3-phosphoshikimate + Phosphate  (cytosol)
   Genes: WP_014456636.1

7. Chorismate synthase, EC 4.2.3.5
   5-O-(1-Carboxyvinyl)-3-phosphoshikimate → Chorismate + Phosphate  (cytosol)
   Genes: WP_014456863.1

8. Anthranilate synthase, EC 4.1.3.27
   Chorismate + L-Glutamine → Anthranilate + L-Glutamate + H+ + Pyruvate  (cytosol)
   Genes: WP_014455507.1 or WP_014456561.1 or WP_014456562.1 or WP_014456563.1 or WP_041397271.1 or (WP_014456561.1 and WP_041397271.1)

9. Anthranilate phosphoribosyltransferase, EC 2.4.2.18
   Anthranilate + 5-Phospho-alpha-D-ribose 1-diphosphate → Diphosphate + N-(5-Phospho-D-ribosyl)anthranilate  (cytosol)
   Genes: WP_014456562.1 or WP_014456563.1

10. Phosphoribosylanthranilate isomerase (irreversible), EC 5.3.1.24
   N-(5-Phospho-D-ribosyl)anthranilate → 1-(2-Carboxyphenylamino)-1-deoxy-D-ribulose 5-phosphate  (cytosol)
   Genes: WP_014456561.1

11. Indole-3-glycerol-phosphate synthase, EC 4.1.1.48
   1-(2-Carboxyphenylamino)-1-deoxy-D-ribulose 5-phosphate + H+ → C'-(3-Indolyl)-glycerol 3-phosphate + CO2 + H2O  (cytosol)
   Genes: WP_014456561.1

12. Tryptophan synthase (indoleglycerol phosphate), EC 4.2.1.20
   C'-(3-Indolyl)-glycerol 3-phosphate + L-Serine → Glyceraldehyde 3-phosphate + H2O + L-Tryptophan  (cytosol)
   Genes: WP_014456560.1 or (WP_014456381.1 and WP_014456559.1) or (WP_014456559.1 and WP_014456560.1)

13. Tryptophan synthase (indoleglycerol phosphate), EC 4.2.1.20
   C'-(3-Indolyl)-glycerol 3-phosphate → Glyceraldehyde 3-phosphate + Indole  (cytosol)
   Genes: WP_014456559.1

14. Tryptophan synthase (indole), EC 4.2.1.20
   Indole + L-Serine → H2O + L-Tryptophan  (cytosol)
   Genes: WP_014456381.1 or WP_014456560.1

15. Phenylalanine transaminase, EC 2.6.1.9
   2-Oxoglutarate + L-Phenylalanine ⇌ L-Glutamate + Phenylpyruvate  (cytosol)
   Genes: WP_014454512.1 or WP_014455056.1 or WP_014455764.1 or WP_014456261.1

16. Tyrosine transaminase, EC 2.6.1.1, 2.6.1.5, 2.6.1.57
   2-Oxoglutarate + L-Tyrosine ⇌ 3-(4-Hydroxyphenyl)pyruvate + L-Glutamate  (cytosol)
   Genes: WP_014454512.1 or WP_014455056.1 or WP_014455764.1 or WP_014456261.1

17. Chorismate mutase, EC 5.4.99.5
   Chorismate → Prephenate  (cytosol)
   Genes: WP_014456651.1 or WP_041397845.1

18. Prephenate dehydrogenase, EC 1.3.1.12
   NAD+ + Prephenate → 3-(4-Hydroxyphenyl)pyruvate + CO2 + NADH  (cytosol)
   Genes: WP_014456221.1

19. Prephenate dehydratase, EC 4.2.1.91
   H+ + Prephenate → CO2 + H2O + Phenylpyruvate  (cytosol)
   Genes: WP_014456651.1

Genes: WP_014456562.1, WP_014456563.1, WP_014455507.1, WP_014456561.1, WP_041397271.1, WP_014456651.1, WP_041397845.1, WP_014456863.1, WP_014455327.1, WP_014456083.1, WP_014456060.1, WP_083849488.1, WP_014454512.1, WP_014455056.1, WP_014455764.1, WP_014456261.1, WP_014456221.1, WP_014456636.1, WP_014456732.1, WP_014454451.1, WP_014456560.1, WP_014456381.1, WP_014456559.1

Subsystem: Tyrosine, Tryptophan, and Phenylalanine Metabolism